One subsystem of AGORA2 Blautia hansenii VPI C7 24 DSM 20583, a genome-scale metabolic model of Blautia hansenii VPI C7 24 DSM 20583, version 2.01: 4 reactions and 4 genes.

reaction | equation | compartment | EC | gene rule | PMID
Oxaloacetate Decarboxylase | proton + Oxaloacetate -> Carbon dioxide + Pyruvate | cytosol | 1.1.1.38, 1.1.1.40, 4.1.1.-, 4.1.1.3 | 537007.6.peg.485 and 537007.6.peg.486 | -
ATP:(R)-Glycerate 3-Phosphotransferase Ec:2.7.1.31 | ATP + D-glycerate -> 3-Phospho-D-glycerate + ADP + proton | cytosol | 2.7.1.31 | 537007.6.peg.1935 | -
Isocitrate:NADP+ Oxidoreductase (Decarboxylating) Ec:1.1.1.42 | Isocitrate + Nicotinamide adenine dinucleotide phosphate <-> oxalatosuccinate(3-) + proton + Nicotinamide adenine dinucleotide phosphate - reduced | cytosol | 1.1.1.42 | 537007.6.peg.296 | -
Oxalosuccinate:NADP+ Oxidoreductase (Decarboxylating) Ec:1.1.1.42 | oxalatosuccinate(3-) + proton -> 2-Oxoglutarate + Carbon dioxide | cytosol | 1.1.1.42 | 537007.6.peg.296 | -

Genes: 537007.6.peg.485, 537007.6.peg.486, 537007.6.peg.296, 537007.6.peg.1935

Subsystem: Unassigned